Organism: Mycobacteroides abscessus ATCC 19977. Proteins placed by automatic annotation (unreviewed entries).

Member: diacylglycerol O-acyltransferase (EC 2.3.1.20). Genes: MAB_3551c (B1MF21), MAB_0507 (B1MGS2), MAB_3964 (B1MHF7), MAB_4544c (B1MKW8), MAB_1917 (B1MNU9)
  an acyl-CoA + a 1,2-diacyl-sn-glycerol = a triacyl-sn-glycerol + CoA [RHEA:10868]

Pathway: triacylglycerol biosynthesis (glycerolipid metabolism) in Mycobacteroides abscessus ATCC 19977.
